Organism: Onishia taeanensis. Proteins placed by automatic annotation (unreviewed entries).

Member: gamma-glutamyltransferase (EC 2.3.2.2); glutathione gamma-glutamate hydrolase (EC 3.4.19.13). Genes: SAMN05216571_101488 (A0A1G7NM61)
  an N-terminal (5-L-glutamyl)-[peptide] + an alpha-amino acid = 5-L-glutamyl amino acid + an N-terminal L-alpha-aminoacyl-[peptide] [RHEA:23904]
  glutathione + H2O = L-cysteinylglycine + L-glutamate [RHEA:28807]
  an S-substituted glutathione + H2O = an S-substituted L-cysteinylglycine + L-glutamate [RHEA:59468]

Pathway: glutathione metabolism (sulfur metabolism) in Onishia taeanensis.
